One subsystem of EMBL GEMs Listeria weihenstephanensis FSL R9 0317, a genome-scale metabolic model of Listeria weihenstephanensis FSL R9 0317: 6 reactions and 5 genes.
The model file names no subsystems; reactions are grouped by the subsystem or pathway that their identifiers have in BiGG, VMH, KEGG or MetaCyc, so a group may be only a fragment of its pathway.

1. Beta-glucosidase, EC 3.2.1.74
   H2O + Cellobiose => 2 D-Glucose  (cytosol)
   Genes: WP_036059072.1

2. Beta-glucoside kinase
   ATP + H2O + Cellobiose => ADP + D-Glucose 6-phosphate + D-Glucose + H+  (cytosol)
   Genes: WP_077912499.1

3. Beta-fructofuranosidase
   H2O + Alpha,alpha'-Trehalose 6-phosphate => D-Fructose + D-Glucose 6-phosphate  (cytosol)
   Genes: WP_036061440.1

4. Maltose 6  phosphate glucosidase, EC 3.2.1.122
   H2O + Maltose 6'-phosphate => D-Glucose 6-phosphate + D-Glucose  (cytosol)
   Genes: WP_036061440.1

5. Alpha glucosidase, EC 3.2.1.20
   H2O + Maltose => 2 D-Glucose  (cytosol)
   Genes: WP_036060170.1

6. Maltose phosphorylase, EC 2.4.1.8
   Maltose + Phosphate => D-Glucose + Beta D Glucose 1 phosphate  (cytosol)
   Genes: WP_036058770.1

Subsystem: Starch and sucrose metabolism